23S rRNA modification in Ethanoligenens harbinense YUAN-3

Genome GCF_000178115.2 (Clostridia); 8 of 12 orthologous groups present.

- RlmH, 23S rRNA pseudoU1915 N3-methylase RlmH (COG1576; EC 2.1.1.177): ETHHA_RS03595 (WP_013484651.1, 160 aa)
  pseudouridine(1915) in 23S rRNA + S-adenosyl-L-methionine = N(3)-methylpseudouridine(1915) in 23S rRNA + S-adenosyl-L-homocysteine + H(+)
- RlmK, 23S rRNA G2069 N7-methylase RlmK or C1962 C5-methylase RlmI (COG1092; EC 2.1.1.264): ETHHA_RS05210 (WP_013484938.1, 285 aa), ETHHA_RS07710 (WP_013485421.1, 398 aa)
  guanosine(2069) in 23S rRNA + S-adenosyl-L-methionine = N(2)-methylguanosine(2069) in 23S rRNA + S-adenosyl-L-homocysteine + H(+)
- RlmL, 23S rRNA G2445 N2-methylase RlmL (COG0116; EC 2.1.1.173): ETHHA_RS01855 (WP_013484326.1, 375 aa)
  guanosine(2445) in 23S rRNA + S-adenosyl-L-methionine = N(2)-methylguanosine(2445) in 23S rRNA + S-adenosyl-L-homocysteine + H(+)
- RlmN, 23S rRNA A2503 and tRNA A37 adenine C2-methylase RlmN (COG0820; EC 2.1.1.192): ETHHA_RS10595 (WP_013485977.1, 342 aa)
  (1) adenosine(2503) in 23S rRNA + 2 reduced [2Fe-2S]-[ferredoxin] + 2 S-adenosyl-L-methionine = 2-methyladenosine(2503) in 23S rRNA + 5'-deoxyadenosine + L-methionine + 2 oxidized [2Fe-2S]-[ferredoxin] + S-adenosyl-L-homocysteine. (2) adenosine(37) in tRNA + 2 reduced [2Fe-2S]-[ferredoxin] + 2 S-adenosyl-L-methionine = 2-methyladenosine(37) in tRNA + 5'-deoxyadenosine + L-methionine + 2 oxidized [2Fe-2S]-[ferredoxin] + S-adenosyl-L-homocysteine
- RlhA, 23S rRNA C2501 and tRNA U34 5'-hydroxylation protein RlhA/YrrN/YrrO (COG0826): ETHHA_RS01545 (WP_013484264.1, 725 aa)
- RluA, 23S rRNA- or tRNA-specific pseudouridine synthase RluA (COG0564; EC 5.4.99.28;EC 5.4.99.29): ETHHA_RS03550 (WP_013484642.1, 302 aa), ETHHA_RS07695 (WP_013485418.1, 334 aa)
  uridine(32) in tRNA = pseudouridine(32) in tRNA; uridine(746) in 23S rRNA = pseudouridine(746) in 23S rRNA
- MrnC, 23S rRNA maturation mini-RNase III (COG1939; EC 3.1.26.-): ETHHA_RS08340 (WP_013485544.1, 142 aa)
- YhaM, 23S rRNA maturation 3'-5' exoribonuclease YhaM (COG3481): ETHHA_RS06660 (WP_013485213.1, 201 aa)
Not found in this genome: RlmE (COG0293), RlmF (COG3129), RlmJ (COG2961), RlmM (COG2933)
